Glycolysis in Actinomadura bangladeshensis

Class: Carbohydrate degradation. Proteins placed by automatic annotation (unreviewed entries).

Sub-pathway: D-glyceraldehyde 3-phosphate and glycerone phosphate from D-glucose
Step 2 of 4: glucose-6-phosphate isomerase (EC 5.3.1.9). Genes: pgi (E1284_05905, A0A4R4P8K2)
  alpha-D-glucose 6-phosphate = beta-D-fructose 6-phosphate [RHEA:11816]
Step 3 of 4: diphosphate--fructose-6-phosphate 1-phosphotransferase (EC 2.7.1.90). Genes: pfp (E1284_18015, A0A4R4P284)
  beta-D-fructose 6-phosphate + diphosphate = beta-D-fructose 1,6-bisphosphate + phosphate + H(+) [RHEA:13613]
Step 4 of 4: fructose-bisphosphate aldolase (EC 4.1.2.13). Genes: fbaA (E1284_20510, A0A4R4NYR3)
  beta-D-fructose 1,6-bisphosphate = D-glyceraldehyde 3-phosphate + dihydroxyacetone phosphate [RHEA:14729]

Sub-pathway: D-glyceraldehyde 3-phosphate from glycerone phosphate
Step 1 of 1: triose-phosphate isomerase (EC 5.3.1.1). Genes: tpiA (E1284_04565, A0A4R4PE07)
  D-glyceraldehyde 3-phosphate = dihydroxyacetone phosphate [RHEA:18585]

Sub-pathway: pyruvate from D-glyceraldehyde 3-phosphate
Step 2 of 5: phosphoglycerate kinase (EC 2.7.2.3). Genes: pgk (E1284_04560, A0A4V2XNP2)
  (2R)-3-phosphoglycerate + ATP = (2R)-3-phospho-glyceroyl phosphate + ADP [RHEA:14801]
Step 3 of 5: phosphoglycerate mutase (2,3-diphosphoglycerate-dependent) (EC 5.4.2.11); phosphoglycerate mutase (2,3-diphosphoglycerate-independent) (EC 5.4.2.12). Genes: E1284_38965 (A0A4R4N6P8)
  (2R)-2-phosphoglycerate = (2R)-3-phosphoglycerate [RHEA:15901]
Step 4 of 5: phosphopyruvate hydratase (EC 4.2.1.11). Genes: eno (E1284_23545, A0A4R4NSS7)
  (2R)-2-phosphoglycerate = phosphoenolpyruvate + H2O [RHEA:10164]
Step 5 of 5: pyruvate kinase (EC 2.7.1.40). Genes: pyk (E1284_22755, A0A4R4NYN9)
  pyruvate + ATP = phosphoenolpyruvate + ADP + H(+) [RHEA:18157]
